Organism: Chondrus crispus
Source: MapMan bin assignment (Mercator4 X4, Ensembl Plants 39)

Genes assigned to this bin (1):
- CHC_T00005425001 (hypothetical protein)

MapMan bin: Photosynthesis > calvin cycle > ribulose-1,5-bisphosphat carboxylase/oxygenase (RuBisCo) activity > RuBisCo assembly > CPN20 auxiliary co-chaperone
Identifier: 1.2.1.2.2
Parent bin: Photosynthesis > calvin cycle > ribulose-1,5-bisphosphat carboxylase/oxygenase (RuBisCo) activity > RuBisCo assembly
